EMBL GEMs Actinomyces nasicola KPR 1: Arginine and proline metabolism
Organism: Actinomyces nasicola KPR 1
16 reactions and 13 genes.
The model file names no subsystems; reactions are grouped by the subsystem or pathway that their identifiers have in BiGG, VMH, KEGG or MetaCyc, so a group may be only a fragment of its pathway.

reaction | equation | compartment | EC | gene rule | PMID
ACOTA: Acetylornithine transaminase | N2-Acetyl-L-ornithine + 2-Oxoglutarate <=> N-Acetyl-L-glutamate 5-semialdehyde + L-Glutamate | cytosol | 2.6.1.11 | WP_092564633.1 | -
AGPR: N-acetyl-g-glutamyl-phosphate reductase | N-Acetyl-L-glutamate 5-semialdehyde + Nicotinamide adenine dinucleotide phosphate + Phosphate <=> N-Acetyl-L-glutamyl 5-phosphate + H+ + Nicotinamide adenine dinucleotide phosphate - reduced | cytosol | 1.2.1.38 | WP_092564639.1 | -
ACGS: N-acetylglutamate synthase | Acetyl-CoA + L-Glutamate => N-Acetyl-L-glutamate + Coenzyme A + H+ | cytosol | 2.3.1.1 | WP_092564637.1 | -
ACGK: Acetylglutamate kinase | N-Acetyl-L-glutamate + ATP => N-Acetyl-L-glutamyl 5-phosphate + ADP | cytosol | 2.7.2.8 | WP_092564635.1 | -
OCBT: Ornithine carbamoyltransferase | Carbamoyl phosphate + Ornithine <=> L-Citrulline + H+ + Phosphate | cytosol | 2.1.3.3 | WP_092563686.1 | -
ARGSS: Argininosuccinate synthase | L-Aspartate + ATP + L-Citrulline => AMP + N(omega)-(L-Arginino)succinate + H+ + Diphosphate | cytosol | 6.3.4.5 | WP_092564796.1 | -
ARGSL: Argininosuccinate lyase | N(omega)-(L-Arginino)succinate <=> L-Arginine + Fumarate | cytosol | 4.3.2.1 | WP_092564629.1 | -
ORNCD: Ornithine cyclodeaminase | Ornithine => Ammonium + L-Proline | cytosol | 4.3.1.12 | WP_092563103.1 or WP_092564187.1 | -
PROD2: Proline dehydrogenase | Flavin adenine dinucleotide oxidized + L-Proline => 1-Pyrroline-5-carboxylate + Flavin adenine dinucleotide reduced + H+ | cytosol | 1.5.99.8 | WP_092565952.1 | -
P5CD: 1-pyrroline-5-carboxylate dehydrogenase | 1-Pyrroline-5-carboxylate + 2 H2O + Nicotinamide adenine dinucleotide => L-Glutamate + H+ + Nicotinamide adenine dinucleotide - reduced | cytosol | 1.5.1.12 | WP_092565952.1 | -
P5CR: Pyrroline-5-carboxylate reductase | 1-Pyrroline-5-carboxylate + 2 H+ + Nicotinamide adenine dinucleotide phosphate - reduced => Nicotinamide adenine dinucleotide phosphate + L-Proline | cytosol | 1.5.1.2 | WP_092565318.1 | -
P5CRx: Pyrroline-5-carboxylate reductase(nadh) | 1-Pyrroline-5-carboxylate + 2 H+ + Nicotinamide adenine dinucleotide - reduced => Nicotinamide adenine dinucleotide + L-Proline | cytosol | 1.5.99.8 | WP_092565318.1 | -
ORNTA: Ornithine transaminase | 2-Oxoglutarate + Ornithine => L-Glutamate + L-Glutamate 5-semialdehyde | cytosol | 2.6.1.13 | WP_092563356.1 | -
G5SADs: L-glutamate 5-semialdehyde dehydratase (spontaneous) | L-Glutamate 5-semialdehyde => 1-Pyrroline-5-carboxylate + H+ + H2O | cytosol | - | none (spontaneous) | -
SSALx: Succinate-semialdehyde dehydrogenase (NAD) | H2O + Nicotinamide adenine dinucleotide + Succinic semialdehyde => 2 H+ + Nicotinamide adenine dinucleotide - reduced + Succinate | cytosol | 1.2.1.24 | WP_092566029.1 | -
SSALy: Succinate-semialdehyde dehydrogenase (NADP) | H2O + Nicotinamide adenine dinucleotide phosphate + Succinic semialdehyde => 2 H+ + Nicotinamide adenine dinucleotide phosphate - reduced + Succinate | cytosol | 1.2.1.79 | WP_092566029.1 | -

Genes: WP_092564635.1, WP_092564637.1, WP_092564633.1, WP_092564639.1, WP_092564629.1, WP_092564796.1, WP_092563686.1, WP_092563103.1, WP_092564187.1, WP_092563356.1, WP_092565952.1, WP_092565318.1, WP_092566029.1